Phytohormone action > ethylene > perception and signal transduction > receptor protein (ETR/ERS)
Zoysia japonica ssp. nagirizaki, MapMan bin assignment (PLAZA 5.0)

Identifier: 11.5.2.1
Parent bin: Phytohormone action > ethylene > perception and signal transduction

Genes assigned to this bin (4):
- Zjn_sc00007.1.g00600.1.am.mkhc
- Zjn_sc00013.1.g01260.1.sm.mkhc
- Zjn_sc00047.1.g03150.1.sm.mk
- Zjn_sc00116.1.g00260.1.cf.mkhc
